Path2Models BMID000000140786: Pentose and glucuronate interconversions
Organism: Burkholderia phytofirmans (strain DSM 17436 / PsJN)
14 reactions and 41 genes.
The model assigns no subsystems; reactions are grouped by the KEGG pathway of their KEGG reaction, so a group may be only a fragment of its pathway. Arrows are two-way because the pipeline did not curate directions.

- D-xylulose 5-phosphate(2-) <=> D-ribulose 5-phosphate(2-) in the intracellular. D-Ribulose-5-phosphate 3-epimerase (EC 5.1.3.1), encoded by Bphyt_3494 or MetaCyc_GJEX_3546_MONOMER.
- H(+) + D-xylulose 5-phosphate(2-) + ADP <=> ATP + D-Xylulose in the intracellular. ATP:D-xylulose 5-phosphotransferase (EC 2.7.1.17), encoded by Bphyt_3232 or Bphyt_3239 or Bphyt_3254.
- H(+) + NADH(2-) + D-Xylulose <=> D-arabinitol + NAD(+) in the intracellular. D-arabinitol:NAD 4-oxidoreductase (EC 1.1.1.11), encoded by Bphyt_3238.
- H2O + UDP-D-glucose(2-) + 2 NAD(+) <=> 3 H(+) + 2 NADH(2-) + UDP-alpha-D-glucuronate(3-) in the intracellular. UDP-glucose:NAD+ 6-oxidoreductase (EC 1.1.1.22), encoded by Bphyt_1956 or Bphyt_2997 or MetaCyc_GJEX_1976_MONOMER or MetaCyc_GJEX_3035_MONOMER.
- H(+) + NADH(2-) + D-fructuronate <=> D-mannonate + NAD(+) in the intracellular. D-Mannonate:NAD+ 5-oxidoreductase (EC 1.1.1.57), encoded by Bphyt_4721 or Bphyt_5747.
- H2O + 2-dehydro-3-deoxy-D-gluconate <=> D-mannonate in the intracellular. D-mannonate hydro-lyase (EC 4.2.1.8), encoded by Bphyt_5748 or MetaCyc_GJEX_5820_MONOMER.
- H(+) + NADH(2-) + D-Tagaturonate <=> D-altronate + NAD(+) in the intracellular. D-Altronate:NAD+ 3-oxidoreductase (EC 1.1.1.57, 1.1.1.58), encoded by Bphyt_5477.
- H2O + 2-dehydro-3-deoxy-D-gluconate <=> D-altronate in the intracellular. D-altronate hydro-lyase (2-dehydro-3-deoxy-D-gluconate-forming) (EC 4.2.1.7), encoded by Bphyt_5478 or Bphyt_5795 or Bphyt_6916 or MetaCyc_GJEX_5551_MONOMER or MetaCyc_GJEX_5867_MONOMER or MetaCyc_GJEX_6993_MONOMER.
- H(+) + NADH(2-) + 3-deoxy-D-glycero-hexo-2,5-diulosonate <=> 2-dehydro-3-deoxy-D-gluconate + NAD(+) in the intracellular. 2-Dehydro-3-deoxy-D-gluconate:NAD+ 5-oxidoreductase (EC 1.1.1.125, 1.1.1.127), encoded by Bphyt_2207 or MetaCyc_GJEX_2227_MONOMER.
- D-xylose <=> D-Xylulose in the intracellular. D-xylose aldose-ketose-isomerase (EC 5.3.1.5), encoded by Bphyt_6633.
- H(+) + diphosphate(3-) + UDP-D-glucose(2-) <=> H(+) + UTP (3-) + alpha-D-glucose 1-phosphate(2-) in the intracellular. UTP:alpha-D-glucose-1-phosphate uridylyltransferase (EC 2.7.7.9), encoded by Bphyt_1973 or Bphyt_2800 or MetaCyc_GJEX_6348_MONOMER or MetaCyc_GJEX_1993_MONOMER or MetaCyc_GJEX_2830_MONOMER.
- 5-dehydro-4-deoxy-D-glucuronate <=> 3-deoxy-D-glycero-hexo-2,5-diulosonate in the intracellular. 5-Dehydro-4-deoxy-D-glucuronate ketol-isomerase (EC 5.3.1.17), encoded by Bphyt_2206 or MetaCyc_GJEX_2226_MONOMER.
- H(+) + L-arabinopyranose + NADPH <=> NADP(+) + L-arabinitol in the intracellular. L-Arabitol:NADP+ 1-oxidoreductase (EC 1.1.1.21), encoded by MetaCyc_GJEX_1713_MONOMER.
- H2O + NADP(+) + 2,5-dioxopentanoate <=> 2 H(+) + 2-oxoglutarate + NADPH in the intracellular. 2,5-dioxopentanoate:NADP+ 5-oxidoreductase (EC 1.2.1.-, 1.2.1.26, 1.2.1.3), encoded by Bphyt_0024 or Bphyt_1095 or Bphyt_3959 or Bphyt_5195 or Bphyt_5803 or Bphyt_6025 or Bphyt_6154 or Bphyt_6596 or MetaCyc_GJEX_2223_MONOMER.

Genes: Bphyt_3494, MetaCyc_GJEX_3546_MONOMER, Bphyt_3238, Bphyt_3232, Bphyt_3239, Bphyt_3254, Bphyt_6633, Bphyt_1973, Bphyt_2800, MetaCyc_GJEX_6348_MONOMER, MetaCyc_GJEX_1993_MONOMER, MetaCyc_GJEX_2830_MONOMER, Bphyt_1956, Bphyt_2997, MetaCyc_GJEX_1976_MONOMER, MetaCyc_GJEX_3035_MONOMER, Bphyt_4721, Bphyt_5747, Bphyt_5748, MetaCyc_GJEX_5820_MONOMER, Bphyt_5478, Bphyt_5795, Bphyt_6916, MetaCyc_GJEX_5551_MONOMER, MetaCyc_GJEX_5867_MONOMER, MetaCyc_GJEX_6993_MONOMER, Bphyt_5477, Bphyt_2206, MetaCyc_GJEX_2226_MONOMER, Bphyt_2207, MetaCyc_GJEX_2227_MONOMER, Bphyt_0024, Bphyt_1095, Bphyt_3959, Bphyt_5195, Bphyt_5803, Bphyt_6025, Bphyt_6154, Bphyt_6596, MetaCyc_GJEX_2223_MONOMER, MetaCyc_GJEX_1713_MONOMER